L-threonine degradation via propanoate pathway in Proteiniborus ethanoligenes

Class: Amino-acid degradation. Proteins placed by automatic annotation (unreviewed entries).

Sub-pathway: propanoate from L-threonine
Step 1 of 4: threonine ammonia-lyase (EC 4.3.1.19). Genes: SAMN05660462_01919 (A0A1H3QFU7)
  L-threonine = 2-oxobutanoate + NH4(+) [RHEA:22108]
